MapMan bin: Coenzyme metabolism > molybdenum cofactor biosynthesis > molybdenum ion insertion > bifunctional molybdopterin adenylyltransferase and molybdenumtransferase (CNX1)
Species: Setaria italica
Database: MapMan bin assignment (PLAZA 5.0)
Identifier: 7.1.3.1
Parent bin: Coenzyme metabolism > molybdenum cofactor biosynthesis > molybdenum ion insertion

Genes assigned to this bin (1):
- Seita.3G025900
